Organism: Acinetobacter halotolerans. Proteins placed by automatic annotation (unreviewed entries).

Sub-pathway: 5-phospho-alpha-D-ribose 1-diphosphate from D-ribose 5-phosphate (route I)
Step 1 of 1: ribose-phosphate diphosphokinase (EC 2.7.6.1). Genes: prs (EXE30_08525, A0A4Q6XJ58)
  D-ribose 5-phosphate + ATP = 5-phospho-alpha-D-ribose 1-diphosphate + AMP + H(+) [RHEA:15609]

Pathway: 5-phospho-alpha-D-ribose 1-diphosphate biosynthesis (metabolic intermediate biosynthesis) in Acinetobacter halotolerans.
